Pathway: Exopolysaccharide biosynthesis - Moorella thermoacetica ATCC 39073
KEGG pathway mta00543
Organism: Moorella thermoacetica ATCC 39073 (Prokaryotes > Bacteria > Clostridia > Neomoorella)
Derived from the reference map by orthology, which does not show that the pathway is active here.
Class: Metabolism > Glycan biosynthesis and metabolism

[Genes]
* Moth_0218: Glycosyl transferase, family 4 [K02851; EC 2.7.8.33, 2.7.8.35]
* Moth_2485: serine O-acetyltransferase [K00640; EC 2.3.1.30]
